A KEGG organism pathway
Organism: Thiolapillus brandeum (Prokaryotes > Bacteria > other Gammaproteobacteria > Thiolapillus)
Projected from a reference pathway through KEGG orthologs, so not all of it need apply to this organism.

[Reaction sequence 1]
(1) Nitrate <=> Nitrite. Nitrite + Acceptor + H2O <=> Nitrate + Reduced acceptor (R00798, EC 1.7.99.-). Catalysed by nitrate reductase (cytochrome): TBH_C0898, TBH_C1921; nitrate reductase (cytochrome), electron transfer subunit: TBH_C0899, TBH_C1924.
  Alternative to step 1: Nitrate => Nitrite. 2 Ferrocytochrome + Nitrate <=> 2 Ferricytochrome + Nitrite + H2O (R03071, EC 1.9.6.1). Catalysed by nitrate reductase (cytochrome): TBH_C0898, TBH_C1921.
(2) Nitrite => Nitric oxide. Nitric oxide + H2O + Ferricytochrome c <=> Nitrite + Ferrocytochrome c + H+ (R00783, EC 1.7.2.1). Catalysed by nitrite reductase (NO-forming) / hydroxylamine reductase: TBH_C2675. Alternatively: Nitric oxide + H2O + Oxidized azurin <=> Nitrite + Reduced azurin + H+ (R00785, EC 1.7.2.1). Catalysed by nitrite reductase (NO-forming) / hydroxylamine reductase: TBH_C2675.
(3) Nitric oxide => Nitrous oxide. 2 Nitric oxide + 2 Ferrocytochrome c + 2 H+ <=> Nitrous oxide + 2 Ferricytochrome c + H2O (R00294, EC 1.7.2.5). Catalysed by nitric oxide reductase subunit C: TBH_C2145; nitric oxide reductase subunit B: TBH_C2146.
(4) Nitrous oxide => Nitrogen. Nitrogen + 2 Ferricytochrome c + H2O <=> Nitrous oxide + 2 Ferrocytochrome c + 2 H+ (R02804, EC 1.7.2.4). Catalysed by nitrous-oxide reductase: TBH_C0619.

[Further reactions]
  Ammonia => L-Glutamine. ATP + L-Glutamate + Ammonia <=> ADP + Orthophosphate + L-Glutamine (R00253, EC 6.3.1.2). Catalysed by glutamine synthetase: glnA (TBH_C2765).
  L-Glutamate <=> Ammonia. L-Glutamate + NADP+ + H2O <=> 2-Oxoglutarate + Ammonia + NADPH + H+ (R00248, EC 1.4.1.13). Catalysed by glutamate synthase (NADPH) large chain: gltB (TBH_C0169); glutamate synthase (NADPH) small chain: gltD (TBH_C0170).
  L-Glutamine => L-Glutamate. 2 L-Glutamate + NADP+ <=> L-Glutamine + 2-Oxoglutarate + NADPH + H+ (R00114, EC 1.4.1.13). Catalysed by glutamate synthase (NADPH) large chain: gltB; glutamate synthase (NADPH) small chain: gltD.
  CO2 => HCO3-. HCO3- + H+ <=> CO2 + H2O (R10092, EC 4.2.1.1). Catalysed by carbonic anhydrase: TBH_C2303.
  Hydroxylamine => Ammonia. Ammonia + NAD+ + H2O <=> Hydroxylamine + NADH + H+ (R00143, EC 1.7.99.1). Catalysed by nitrite reductase (NO-forming) / hydroxylamine reductase: TBH_C2675.

Name of this pathway: Nitrogen metabolism - Thiolapillus brandeum
KEGG pathway tbn00910
Class: Metabolism > Energy metabolism

[Modules complete in this genome]
  Denitrification, nitrate => nitrogen (M00529)
